Organism: Sphingopyxis indica. Proteins placed by automatic annotation (unreviewed entries).

Sub-pathway: (S)-malate from isocitrate
Step 2 of 2: malate synthase (EC 2.3.3.9). Genes: glcB (SAMN06295955_10163, A0A239D2F1)
  glyoxylate + acetyl-CoA + H2O = (S)-malate + CoA + H(+) [RHEA:18181]

Pathway: glyoxylate cycle (carbohydrate metabolism) in Sphingopyxis indica.
